A KEGG organism pathway
Organism: Cronobacter universalis (Prokaryotes > Bacteria > Enterobacteria > Cronobacter)
Genes are placed on KEGG's reference pathway by orthology. The organism may not use every step.

Reaction sequence 1:
1) GTP => 2,5-Diamino-6-(5-phospho-D-ribosylamino)pyrimidin-4(3H)-one. GTP + 4 H2O <=> Formate + 2,5-Diamino-6-(5-phospho-D-ribosylamino)pyrimidin-4(3H)-one + 2 Orthophosphate (R00425, EC 3.5.4.25). Catalysed by GTP cyclohydrolase II: ribA (AFK65_11050).
2) 2,5-Diamino-6-(5-phospho-D-ribosylamino)pyrimidin-4(3H)-one => 5-Amino-6-(5'-phosphoribosylamino)uracil. 2,5-Diamino-6-(5-phospho-D-ribosylamino)pyrimidin-4(3H)-one + H2O <=> 5-Amino-6-(5'-phosphoribosylamino)uracil + Ammonia (R03459, EC 3.5.4.26). Catalysed by diaminohydroxyphosphoribosylaminopyrimidine deaminase / 5-amino-6-(5-phosphoribosylamino)uracil reductase: ribD (AFK65_04910).
3) 5-Amino-6-(5'-phosphoribosylamino)uracil => 5-Amino-6-(5'-phospho-D-ribitylamino)uracil. 5-Amino-6-(5'-phospho-D-ribitylamino)uracil + NADP+ <=> 5-Amino-6-(5'-phosphoribosylamino)uracil + NADPH + H+ (R03458, EC 1.1.1.193). Catalysed by diaminohydroxyphosphoribosylaminopyrimidine deaminase / 5-amino-6-(5-phosphoribosylamino)uracil reductase: ribD.
4) 5-Amino-6-(5'-phospho-D-ribitylamino)uracil => 5-Amino-6-(1-D-ribitylamino)uracil. 5-Amino-6-(5'-phospho-D-ribitylamino)uracil + H2O <=> 5-Amino-6-(1-D-ribitylamino)uracil + Orthophosphate (R07280, EC 3.1.3.104). Catalysed by FMN hydrolase / 5-amino-6-(5-phospho-D-ribitylamino)uracil phosphatase: AFK65_06650; FMN hydrolase / 5-amino-6-(5-phospho-D-ribitylamino)uracil phosphatase: AFK65_01315.
5) New starting compound: D-Ribulose 5-phosphate => L-3,4-Dihydroxybutan-2-one 4-phosphate. D-Ribulose 5-phosphate <=> L-3,4-Dihydroxybutan-2-one 4-phosphate + Formate (R07281, EC 4.1.99.12). Catalysed by 3,4-dihydroxy 2-butanone 4-phosphate synthase: ribB (AFK65_16290).
6) 5-Amino-6-(1-D-ribitylamino)uracil + L-3,4-Dihydroxybutan-2-one 4-phosphate => 6,7-Dimethyl-8-(D-ribityl)lumazine. 5-Amino-6-(1-D-ribitylamino)uracil + L-3,4-Dihydroxybutan-2-one 4-phosphate <=> 6,7-Dimethyl-8-(D-ribityl)lumazine + 2 H2O + Orthophosphate (R04457, EC 2.5.1.78). Catalysed by 6,7-dimethyl-8-ribityllumazine synthase: ribH (AFK65_04915).
7) 6,7-Dimethyl-8-(D-ribityl)lumazine => Riboflavin. 2 6,7-Dimethyl-8-(D-ribityl)lumazine <=> Riboflavin + 5-Amino-6-(1-D-ribitylamino)uracil (R00066, EC 2.5.1.9). Catalysed by riboflavin synthase: AFK65_08880.
8) Riboflavin => FMN. ATP + Riboflavin <=> ADP + FMN (R00549, EC 2.7.1.26). Catalysed by riboflavin kinase / FMN adenylyltransferase: AFK65_03320.
9) FMN => FAD. ATP + FMN <=> Diphosphate + FAD (R00161, EC 2.7.7.2). Catalysed by riboflavin kinase / FMN adenylyltransferase: AFK65_03320.

Further reactions:
- FMN => Riboflavin. FMN + H2O <=> Riboflavin + Orthophosphate (R00548, EC 3.1.3.102, 3.1.3.2). Catalysed by 4-phytase / acid phosphatase: AFK65_08545; FMN hydrolase / 5-amino-6-(5-phospho-D-ribitylamino)uracil phosphatase: AFK65_06650; FMN hydrolase / 5-amino-6-(5-phospho-D-ribitylamino)uracil phosphatase: AFK65_01315.
- Riboflavin => Reduced riboflavin. Reduced riboflavin + NADP+ <=> Riboflavin + NADPH + H+ (R05707, EC 1.5.1.41). Catalysed by NAD(P)H-flavin reductase: fre (AFK65_01460).
- FMN => Reduced FMN. Reduced FMN + NAD+ <=> FMN + NADH + H+ (R05705, EC 1.5.1.41). Catalysed by NAD(P)H-flavin reductase: fre.
- Dimethylallyl phosphate + Reduced FMN => Prenylated FMNH2. Dimethylallyl phosphate + Reduced FMN <=> Prenylated FMNH2 + Orthophosphate (R11225, EC 2.5.1.129). Catalysed by flavin prenyltransferase: AFK65_13830, AFK65_15375.
- FMN => Reduced FMN. Reduced FMN + NADP+ <=> FMN + NADPH + H+ (R05706, EC 1.5.1.38). Catalysed by FMN reductase: AFK65_07140.
- Riboflavin => Reduced riboflavin. Reduced riboflavin + NAD+ <=> Riboflavin + NADH + H+ (R09750, EC 1.5.1.41). Catalysed by NAD(P)H-flavin reductase: fre.
- Dimethylallyl diphosphate => Dimethylallyl phosphate. Dimethylallyl diphosphate + H2O <=> Dimethylallyl phosphate + Orthophosphate (R12896, EC 3.6.1.-). Catalysed by ADP-ribose diphosphatase: nudF (AFK65_16260); phosphatase NudJ: AFK65_07920.
- Prenol => Dimethylallyl phosphate. Prenol + ATP <=> Dimethylallyl phosphate + ADP (R12897, EC 2.7.1.-). Catalysed by hydroxyethylthiazole kinase: AFK65_13065.

Compounds on the reference map, across all species:
FAD; GTP; FMN; D-Ribulose 5-phosphate; Dimethylallyl diphosphate; Riboflavin; Ribitol; Reduced riboflavin; 5-Amino-6-(5'-phosphoribosylamino)uracil; 2,5-Diamino-6-(5-phospho-D-ribosylamino)pyrimidin-4(3H)-one; FADH2; Prenol; Lumichrome; Reduced FMN; Dimethylbenzimidazole; 6,7-Dimethyl-8-(D-ribityl)lumazine; 5-Amino-6-(5'-phospho-D-ribitylamino)uracil; 5-Amino-6-(1-D-ribitylamino)uracil; 7-Hydroxy-6-methyl-8-ribityllumazine; L-3,4-Dihydroxybutan-2-one 4-phosphate; 2-Amino-5-formylamino-6-(5-phospho-D-ribosylamino)pyrimidin-4(3H)-one; 2,5-Diamino-6-(5-phospho-D-ribitylamino)pyrimidin-4(3H)-one; Dimethylallyl phosphate; Prenylated FMNH2

This pathway is Riboflavin metabolism - Cronobacter universalis.
KEGG pathway cui00740
Class: Metabolism > Metabolism of cofactors and vitamins

Modules complete in this genome:
- Riboflavin biosynthesis, plants and bacteria, GTP => riboflavin/FMN/FAD (M00125)

Related pathways:
- Pentose phosphate pathway; Pentose and glucuronate interconversions; Purine metabolism; Porphyrin metabolism; Terpenoid backbone biosynthesis
